Organism: Tsukamurella spumae. Proteins placed by automatic annotation (unreviewed entries).

Sub-pathway: CDP-diacylglycerol from sn-glycerol 3-phosphate
Step 3 of 3: phosphatidate cytidylyltransferase (EC 2.7.7.41). Genes: HF999_10670 (A0A846X145)
  a 1,2-diacyl-sn-glycero-3-phosphate + CTP + H(+) = a CDP-1,2-diacyl-sn-glycerol + diphosphate [RHEA:16229]

Pathway: CDP-diacylglycerol biosynthesis (phospholipid metabolism) in Tsukamurella spumae.
